Anaplerotic Reactions in Luteimonas tolerans UM1
Subsystem of EMBL GEMs Luteimonas tolerans UM1, a genome-scale metabolic model of Luteimonas tolerans UM1. It holds 6 reactions and 7 genes.
The model file names no subsystems; reactions are grouped by the subsystem or pathway that their identifiers have in BiGG, VMH, KEGG or MetaCyc, so a group may be only a fragment of its pathway.

reaction | equation | compartment | EC | gene rule | PMID
Isocitrate lyase | Isocitrate => Glyoxylate + Succinate | cytosol | 4.1.3.1 | WP_076585631.1 | -
Malate synthase | Acetyl-CoA + Glyoxylate + H2O => CoA + H+ + L-Malate | cytosol | 2.3.3.9 | WP_076585633.1 | -
Malic enzyme (NADP) | L-Malate + NADP+ => CO2 + NADPH + Pyruvate | cytosol | 1.1.1.40 | WP_076585496.1 | -
Inorganic diphosphatase | H2O + Diphosphate => H+ + 2 Phosphate | cytosol | 3.6.1.1 | WP_076585030.1 or WP_076587128.1 or WP_083688124.1 | -
Inorganic triphosphatase | H2O + Inorganic triphosphate => H+ + Phosphate + Diphosphate | cytosol | 3.6.1.25 | WP_076585030.1 | -
Phosphoenolpyruvate carboxykinase | ATP + Oxaloacetate => ADP + CO2 + Phosphoenolpyruvate | cytosol | 4.1.1.49 | WP_076586941.1 | -